Organism: Thermostaphylospora chromogena. Proteins placed by automatic annotation (unreviewed entries).

Sub-pathway: CO(2) and formate from oxalate
Step 1 of 2: formyl-CoA transferase (EC 2.8.3.16). Genes: frc (SAMN04489764_2759, A0A1H1F2Y8)
  formyl-CoA + oxalate = oxalyl-CoA + formate [RHEA:16545]

Pathway: oxalate degradation (metabolic intermediate degradation) in Thermostaphylospora chromogena.
